Organism: Halomonas shengliensis. Proteins placed by automatic annotation (unreviewed entries).

Sub-pathway: sulfite from sulfate
Step 1 of 3: sulfate adenylyltransferase (EC 2.7.7.4). Genes: cysD (SAMN04487957_104231, A0A1H0HMC8), cysN (SAMN04487957_104232, A0A1H0HMK1), cysD (SAMN04487957_1096, A0A1H0L473)
  sulfate + ATP + H(+) = adenosine 5'-phosphosulfate + diphosphate [RHEA:18133]
Step 1 of 3: sulfate adenylyltransferase (EC 2.7.7.4); adenylyl-sulfate kinase (EC 2.7.1.25). Genes: cysC (SAMN04487957_1097, A0A1H0L3S0)
  sulfate + ATP + H(+) = adenosine 5'-phosphosulfate + diphosphate [RHEA:18133]
  adenosine 5'-phosphosulfate + ATP = 3'-phosphoadenylyl sulfate + ADP + H(+) [RHEA:24152]

Pathway: hydrogen sulfide biosynthesis (sulfur metabolism) in Halomonas shengliensis.
